CTP biosynthesis via de novo pathway in Rhizosphaericola mali

Class: Pyrimidine metabolism. Proteins placed by automatic annotation (unreviewed entries).

Sub-pathway: UDP from UMP (UMPK route)
Step 1 of 1: UMP kinase (EC 2.7.4.22). Genes: pyrH (E0W69_018975, A0A5P2G7H3)
  UMP + ATP = UDP + ADP [RHEA:24400]

Sub-pathway: CTP from UDP
Step 2 of 2: CTP synthase (glutamine hydrolyzing) (EC 6.3.4.2). Genes: pyrG (E0W69_000830, A0A5P2G2E1)
  UTP + L-glutamine + ATP + H2O = CTP + L-glutamate + ADP + phosphate + 2 H(+) [RHEA:26426]
  L-glutamine + H2O = L-glutamate + NH4(+) [RHEA:15889]
  UTP + NH4(+) + ATP = CTP + ADP + phosphate + 2 H(+) [RHEA:16597]
